# Protein translocation > endoplasmic reticulum > co-translational insertion system > SRP (signal recognition particle) complex > component SRP9

Organism: Cardamine hirsuta
Source: MapMan bin assignment (PLAZA 5.0)

Genes assigned to this bin (1):
- CARHR157930

Identifier: 23.3.1.1.3
Parent bin: Protein translocation > endoplasmic reticulum > co-translational insertion system > SRP (signal recognition particle) complex
